Polypeptide chain elongation in Sideroxydans lithotrophicus ES-1

Class: Protein biosynthesis. Proteins placed by automatic annotation (unreviewed entries).

Other members. Genes: efp (Slit_2075, D5CTZ1)
